Organism: Salinisphaera japonica YTM-1. Proteins placed by automatic annotation (unreviewed entries).

Member: diacylglycerol O-acyltransferase (EC 2.3.1.20). Genes: SAJA_12190 (A0A423PJU9), SAJA_11945 (A0A423PKG0)
  an acyl-CoA + a 1,2-diacyl-sn-glycerol = a triacyl-sn-glycerol + CoA [RHEA:10868]

Pathway: triacylglycerol biosynthesis (glycerolipid metabolism) in Salinisphaera japonica YTM-1.
